L-proline degradation into L-glutamate in Variovorax paradoxus

Class: Amino-acid degradation. Proteins placed by automatic annotation (unreviewed entries).

Sub-pathway: L-glutamate from L-proline
Step 2 of 2: L-glutamate gamma-semialdehyde dehydrogenase (EC 1.2.1.88); proline dehydrogenase (EC 1.5.5.2). Genes: putA (VPARA_39760, A0A0H2MDH5)
  L-glutamate 5-semialdehyde + NAD(+) + H2O = L-glutamate + NADH + 2 H(+) [RHEA:30235]
  L-proline + a quinone = (S)-1-pyrroline-5-carboxylate + a quinol + H(+) [RHEA:23784]
